Chlorophyll biosynthesis in Belnapia rosea

Class: Porphyrin-containing compound metabolism. Proteins placed by automatic annotation (unreviewed entries).

Member: magnesium-protoporphyrin IX monomethyl ester (oxidative) cyclase (EC 1.14.13.81). Genes: acsF (SAMN04487779_101432, A0A1G6YE88)
  Mg-protoporphyrin IX 13-monomethyl ester + 3 NADPH + 3 O2 + 2 H(+) = 3,8-divinyl protochlorophyllide a + 3 NADP(+) + 5 H2O [RHEA:33235]
